One subsystem of Lelliottia_amnigena_S16_bc16_testmultiplegenomes (TheMEMOLab/SalmonMicrobialGenomeAtlas_SMGA), a genome-scale metabolic model of Lelliottia amnigena: 31 reactions and 42 genes.

1. D-cysteine desulfhydrase, EC 4.4.1.15
   D-Cysteine + H2O => Hydrogen sulfide + Ammonium + Pyruvate  (cytosol)
   Genes: Lelliottia_amnigena_S16_bc16__testmultiplegenomes.RAST.CDS.4360

2. cysteine synthase, EC 2.5.1.47, 2.5.1.65
   O-Acetyl-L-serine + Hydrogen sulfide => Acetate + L-cysteine + H+  (cytosol)
   Genes: Lelliottia_amnigena_S16_bc16__testmultiplegenomes.RAST.CDS.3806 or Lelliottia_amnigena_S16_bc16__testmultiplegenomes.RAST.CDS.3811

3. cysteine synthase (Thiosulfate)
   O-Acetyl-L-serine + Reduced thioredoxin + thiosulfate(2-) <=> Acetate + L-cysteine + H+ + Sulfite + Oxidized thioredoxin  (cytosol)
   Genes: Lelliottia_amnigena_S16_bc16__testmultiplegenomes.RAST.CDS.3811

4. Cysteine Desulfhydrase, EC 4.4.1.1, 4.4.1.28, 4.4.1.8
   L-cysteine + H2O => Hydrogen sulfide + Ammonium + Pyruvate  (cytosol)
   Genes: Lelliottia_amnigena_S16_bc16__testmultiplegenomes.RAST.CDS.451

5. O-succinylhomoserine lyase (H2S), irreversible, EC 2.5.1.-, 2.5.1.48
   Hydrogen sulfide + O-Succinyl-L-homoserine => H+ + L-homocysteine + Succinate  (cytosol)
   Genes: Lelliottia_amnigena_S16_bc16__testmultiplegenomes.RAST.CDS.2531

6. Cystathionine Beta-Synthase, EC 4.2.1.22
   L-homocysteine + L-serine => L-cystathionine + H2O  (cytosol)
   Genes: Lelliottia_amnigena_S16_bc16__testmultiplegenomes.RAST.CDS.450

7. Cystathionine G-Lyase, EC 4.4.1.1
   L-cystathionine + H2O => 2-Oxobutanoate + L-cysteine + Ammonium  (cytosol)
   Genes: Lelliottia_amnigena_S16_bc16__testmultiplegenomes.RAST.CDS.451

8. Cysteine Transaminase, EC 2.6.1.1, 2.6.1.3
   2-Oxoglutarate + L-cysteine <=> L-glutamate + 3-mercaptopyruvate  (cytosol)
   Genes: Lelliottia_amnigena_S16_bc16__testmultiplegenomes.RAST.CDS.1389 or Lelliottia_amnigena_S16_bc16__testmultiplegenomes.RAST.CDS.850 or Lelliottia_amnigena_S16_bc16__testmultiplegenomes.RAST.CDS.1819 or Lelliottia_amnigena_S16_bc16__testmultiplegenomes.RAST.CDS.1248 or Lelliottia_amnigena_S16_bc16__testmultiplegenomes.RAST.CDS.91 or Lelliottia_amnigena_S16_bc16__testmultiplegenomes.RAST.CDS.1249 or Lelliottia_amnigena_S16_bc16__testmultiplegenomes.RAST.CDS.1401

9. 2-keto-4-methylthiobutyrate transamination, EC 2.6.1.5, 2.6.1.57
   2-keto-4-methylthiobutyrate + L-glutamate => 2-Oxoglutarate + L-methionine  (cytosol)
   Genes: Lelliottia_amnigena_S16_bc16__testmultiplegenomes.RAST.CDS.1198 or Lelliottia_amnigena_S16_bc16__testmultiplegenomes.RAST.CDS.1199

10. Methionine Adenosyltransferase, EC 2.5.1.6
   ATP + H2O + L-methionine => S-Adenosyl-L-methionine + phosphate + Diphosphate  (cytosol)
   Genes: Lelliottia_amnigena_S16_bc16__testmultiplegenomes.RAST.CDS.3298

11. Methyltransferase
   5 Methyltetrahydropteroyltri L glutamate + S-Adenosyl-L-homocysteine + H+ <=> S-Adenosyl-L-methionine + Tetrahydropteroyltri L glutamate  (cytosol)
   Genes: Lelliottia_amnigena_S16_bc16__testmultiplegenomes.RAST.CDS.2606 or Lelliottia_amnigena_S16_bc16__testmultiplegenomes.RAST.CDS.4803

12. homocysteine S-methyltransferase, EC 2.1.1, 2.1.1.10
   S-Adenosyl-L-methionine + L-homocysteine => S-Adenosyl-L-homocysteine + H+ + L-methionine  (cytosol)
   Genes: Lelliottia_amnigena_S16_bc16__testmultiplegenomes.RAST.CDS.1515

13. S-adenosylhomocysteine nucleosidase reversible, EC 3.2.2.9
   S-Adenosyl-L-homocysteine + H2O <=> Adenine + S-Ribosyl-L-homocysteine  (cytosol)
   Genes: Lelliottia_amnigena_S16_bc16__testmultiplegenomes.RAST.CDS.1608

14. S-ribosylhomocysteine cleavage enzyme, EC 4.4.1.21
   S-Ribosyl-L-homocysteine => 4,5-dihydroxy-2,3-pentanedione + L-homocysteine  (cytosol)
   Genes: Lelliottia_amnigena_S16_bc16__testmultiplegenomes.RAST.CDS.3502 or Lelliottia_amnigena_S16_bc16__testmultiplegenomes.RAST.CDS.3503

15. Homocysteine Methyltransferase, EC 2.1.1.10
   L-homocysteine + S-Methyl-L-methionine => H+ + 2 L-methionine  (cytosol)
   Genes: Lelliottia_amnigena_S16_bc16__testmultiplegenomes.RAST.CDS.1515

16. 5-MethyltetrahydrofolateL-homocysteine S-methyltransferase
   5-Methyltetrahydrofolate + L-homocysteine <=> H+ + L-methionine + 5,6,7,8-Tetrahydrofolate  (cytosol)
   Genes: Lelliottia_amnigena_S16_bc16__testmultiplegenomes.RAST.CDS.2132

17. 5 methyltetrahydropteroyltriglutamate homocysteine S methyltransferase
   5 Methyltetrahydropteroyltri L glutamate + L-homocysteine => L-methionine + Tetrahydropteroyltri L glutamate  (cytosol)
   Genes: Lelliottia_amnigena_S16_bc16__testmultiplegenomes.RAST.CDS.2606 or Lelliottia_amnigena_S16_bc16__testmultiplegenomes.RAST.CDS.4803

18. O-Acetyl-L-homoserine succinate-lyase (adding cysteine), EC 2.5.1.48
   O-Acetyl-L-homoserine + L-cysteine => Acetate + L-cystathionine + H+  (cytosol)
   Genes: Lelliottia_amnigena_S16_bc16__testmultiplegenomes.RAST.CDS.2531

19. cystathionine b-lyase, EC 4.4.1.8
   L-cystathionine + H2O => L-homocysteine + Ammonium + Pyruvate  (cytosol)
   Genes: Lelliottia_amnigena_S16_bc16__testmultiplegenomes.RAST.CDS.3187

20. O-succinylhomoserine lyase (L-cysteine), EC 2.5.1.48
   L-cysteine + O-Succinyl-L-homoserine => L-cystathionine + H+ + Succinate  (cytosol)
   Genes: Lelliottia_amnigena_S16_bc16__testmultiplegenomes.RAST.CDS.2531

21. 2-Hydroxy-3-keto-5-methylthiopentenyl-1-phosphate isomerase
   2-Hydroxy-3-keto-5-methylthiopentenyl-1-phosphate => 2,3-diketo-5-methylthio-1-phosphopentane  (cytosol)
   Genes: Lelliottia_amnigena_S16_bc16__testmultiplegenomes.RAST.CDS.1201

22. Acireductone Synthase (Homo Sapiens)
   2,3-diketo-5-methylthio-1-phosphopentane + H2O => 1,2-Dihydroxy-5-(Methylthio)Pent-1-En-3-One + H+ + phosphate  (cytosol)
   Genes: Lelliottia_amnigena_S16_bc16__testmultiplegenomes.RAST.CDS.1201

23. Acireductone Dixoygenase 1 (Homo Sapiens)
   1,2-Dihydroxy-5-(Methylthio)Pent-1-En-3-One + O2 => 2-keto-4-methylthiobutyrate + Formate + H+  (cytosol)
   Genes: Lelliottia_amnigena_S16_bc16__testmultiplegenomes.RAST.CDS.1202

24. homoserine O-succinyltransferase, EC 2.3.1.46
   L-homoserine + Succinyl-CoA => CoA + O-Succinyl-L-homoserine  (cytosol)
   Genes: Lelliottia_amnigena_S16_bc16__testmultiplegenomes.RAST.CDS.2137 or Lelliottia_amnigena_S16_bc16__testmultiplegenomes.RAST.CDS.2138

25. O-succinylhomoserine lyase (elimination)
   H2O + O-Succinyl-L-homoserine => 2-Oxobutanoate + H+ + Ammonium + Succinate  (cytosol)
   Genes: Lelliottia_amnigena_S16_bc16__testmultiplegenomes.RAST.CDS.2531

26. L-methionine-S-oxide reductase, EC 1.8.4.13, 1.8.4.14
   L-Methionine Sulfoxide + Reduced thioredoxin => H2O + L-methionine + Oxidized thioredoxin  (cytosol)
   Genes: Lelliottia_amnigena_S16_bc16__testmultiplegenomes.RAST.CDS.2193

27. L-methionine-R-sulfoxide reductase, EC 1.8.4.14
   L-methionine-R-sulfoxide + Reduced thioredoxin => H2O + L-methionine + Oxidized thioredoxin  (cytosol)
   Genes: Lelliottia_amnigena_S16_bc16__testmultiplegenomes.RAST.CDS.4479

28. phosphoadenylyl-sulfate reductase (glutaredoxin), EC 1.8.4.8
   glutaredoxin (reduced) + Phosphoadenosine phosphosulfate => glutaredoxin (oxidized) + 2 H+ + adenosine 3,5-bismonophosphate(4-) + Sulfite  (cytosol)
   Genes: Lelliottia_amnigena_S16_bc16__testmultiplegenomes.RAST.CDS.2246 or Lelliottia_amnigena_S16_bc16__testmultiplegenomes.RAST.CDS.705 or Lelliottia_amnigena_S16_bc16__testmultiplegenomes.RAST.CDS.949

29. RE3009C
   Phosphoadenosine phosphosulfate + Reduced thioredoxin => 2 H+ + adenosine 3,5-bismonophosphate(4-) + Sulfite + Oxidized thioredoxin  (cytosol)
   Genes: Lelliottia_amnigena_S16_bc16__testmultiplegenomes.RAST.CDS.3438 or Lelliottia_amnigena_S16_bc16__testmultiplegenomes.RAST.CDS.2567

30. serine O-acetyltransferase, EC 2.3.1.30
   Acetyl-CoA + L-serine <=> O-Acetyl-L-serine + CoA  (cytosol)
   Genes: Lelliottia_amnigena_S16_bc16__testmultiplegenomes.RAST.CDS.1231 or Lelliottia_amnigena_S16_bc16__testmultiplegenomes.RAST.CDS.1233 or Lelliottia_amnigena_S16_bc16__testmultiplegenomes.RAST.CDS.1232

31. L-Serine Ammonia-Lyase Ec:4.3.1.17
   L-serine => Ammonium + Pyruvate  (cytosol)
   Genes: ((Lelliottia_amnigena_S16_bc16__testmultiplegenomes.RAST.CDS.4502 or Lelliottia_amnigena_S16_bc16__testmultiplegenomes.RAST.CDS.3410) and (Lelliottia_amnigena_S16_bc16__testmultiplegenomes.RAST.CDS.3410 or Lelliottia_amnigena_S16_bc16__testmultiplegenomes.RAST.CDS.4502)) or Lelliottia_amnigena_S16_bc16__testmultiplegenomes.RAST.CDS.3067 or Lelliottia_amnigena_S16_bc16__testmultiplegenomes.RAST.CDS.2558

Genes: Lelliottia_amnigena_S16_bc16__testmultiplegenomes.RAST.CDS.2606, Lelliottia_amnigena_S16_bc16__testmultiplegenomes.RAST.CDS.4803, Lelliottia_amnigena_S16_bc16__testmultiplegenomes.RAST.CDS.1608, Lelliottia_amnigena_S16_bc16__testmultiplegenomes.RAST.CDS.4360, Lelliottia_amnigena_S16_bc16__testmultiplegenomes.RAST.CDS.451, Lelliottia_amnigena_S16_bc16__testmultiplegenomes.RAST.CDS.3806, Lelliottia_amnigena_S16_bc16__testmultiplegenomes.RAST.CDS.3811, Lelliottia_amnigena_S16_bc16__testmultiplegenomes.RAST.CDS.1389, Lelliottia_amnigena_S16_bc16__testmultiplegenomes.RAST.CDS.850, Lelliottia_amnigena_S16_bc16__testmultiplegenomes.RAST.CDS.1819, Lelliottia_amnigena_S16_bc16__testmultiplegenomes.RAST.CDS.1248, Lelliottia_amnigena_S16_bc16__testmultiplegenomes.RAST.CDS.91, Lelliottia_amnigena_S16_bc16__testmultiplegenomes.RAST.CDS.1249, Lelliottia_amnigena_S16_bc16__testmultiplegenomes.RAST.CDS.1401, Lelliottia_amnigena_S16_bc16__testmultiplegenomes.RAST.CDS.3187, Lelliottia_amnigena_S16_bc16__testmultiplegenomes.RAST.CDS.450, Lelliottia_amnigena_S16_bc16__testmultiplegenomes.RAST.CDS.1202, Lelliottia_amnigena_S16_bc16__testmultiplegenomes.RAST.CDS.1201, Lelliottia_amnigena_S16_bc16__testmultiplegenomes.RAST.CDS.1515, Lelliottia_amnigena_S16_bc16__testmultiplegenomes.RAST.CDS.2137, Lelliottia_amnigena_S16_bc16__testmultiplegenomes.RAST.CDS.2138, Lelliottia_amnigena_S16_bc16__testmultiplegenomes.RAST.CDS.3298, Lelliottia_amnigena_S16_bc16__testmultiplegenomes.RAST.CDS.2531, Lelliottia_amnigena_S16_bc16__testmultiplegenomes.RAST.CDS.2193, Lelliottia_amnigena_S16_bc16__testmultiplegenomes.RAST.CDS.4479, Lelliottia_amnigena_S16_bc16__testmultiplegenomes.RAST.CDS.2132, Lelliottia_amnigena_S16_bc16__testmultiplegenomes.RAST.CDS.2246, Lelliottia_amnigena_S16_bc16__testmultiplegenomes.RAST.CDS.705, Lelliottia_amnigena_S16_bc16__testmultiplegenomes.RAST.CDS.949, Lelliottia_amnigena_S16_bc16__testmultiplegenomes.RAST.CDS.3438, Lelliottia_amnigena_S16_bc16__testmultiplegenomes.RAST.CDS.2567, Lelliottia_amnigena_S16_bc16__testmultiplegenomes.RAST.CDS.3502, Lelliottia_amnigena_S16_bc16__testmultiplegenomes.RAST.CDS.3503, Lelliottia_amnigena_S16_bc16__testmultiplegenomes.RAST.CDS.1231, Lelliottia_amnigena_S16_bc16__testmultiplegenomes.RAST.CDS.1233, Lelliottia_amnigena_S16_bc16__testmultiplegenomes.RAST.CDS.1232, Lelliottia_amnigena_S16_bc16__testmultiplegenomes.RAST.CDS.1198, Lelliottia_amnigena_S16_bc16__testmultiplegenomes.RAST.CDS.1199, Lelliottia_amnigena_S16_bc16__testmultiplegenomes.RAST.CDS.4502, Lelliottia_amnigena_S16_bc16__testmultiplegenomes.RAST.CDS.3410, Lelliottia_amnigena_S16_bc16__testmultiplegenomes.RAST.CDS.3067, Lelliottia_amnigena_S16_bc16__testmultiplegenomes.RAST.CDS.2558

Subsystem: Methionine and cysteine metabolism